MapMan bin: Lipid metabolism > lipid degradation > fatty acid degradation > auxiliary degradation activities > dodecenoyl-CoA isomerase
Species: Oropetium thomaeum
Database: MapMan bin assignment (PLAZA 5.0)
Identifier: 5.7.3.5.1
Parent bin: Lipid metabolism > lipid degradation > fatty acid degradation > auxiliary degradation activities

Genes assigned to this bin (2):
- Ot_Chr5_g03634
- Ot_Chr3_g17938
